Protein homeostasis > protein quality control > ribosome-associated chaperone activities > NAC chaperone heterodimer > subunit beta
Zoysia japonica ssp. nagirizaki, MapMan bin assignment (PLAZA 5.0)

Identifier: 19.1.2.1.2
Parent bin: Protein homeostasis > protein quality control > ribosome-associated chaperone activities > NAC chaperone heterodimer

Genes assigned to this bin (5):
Zjn_sc00020.1.g04790.1.sm.mkhc, Zjn_sc00003.1.g15110.1.sm.mkhc, Zjn_sc00002.1.g17270.1.sm.mkhc, Zjn_sc00013.1.g10110.1.sm.mkhc, Zjn_sc00017.1.g06740.1.sm.mkhc
